Proline degradation in Spartinivicinus ruber S2-4-1H

Genome GCF_011009015.1 (Gammaproteobacteria); 2 of 2 orthologous groups present.

- AdhE, Succinate-semialdehyde dehydrogenase (COG1012; EC 1.2.1.16): G4Y78_RS00885 (WP_163830803.1, 497 aa), G4Y78_RS00975 (WP_163830827.1, 505 aa), G4Y78_RS02095 (WP_230425679.1, 476 aa), G4Y78_RS02385 (WP_163831300.1, 454 aa), G4Y78_RS07710 (WP_163832480.1, 525 aa), G4Y78_RS13365 (WP_163833490.1, 489 aa), G4Y78_RS13610 (WP_163833535.1, 514 aa), G4Y78_RS14325 (WP_163833668.1, 479 aa), G4Y78_RS16200 (WP_163834011.1, 475 aa), G4Y78_RS21195 (WP_163834896.1, 506 aa), G4Y78_RS22115 (WP_163835064.1, 500 aa), G4Y78_RS23410 (WP_163835305.1, 454 aa), G4Y78_RS23935 (WP_163835400.1, 501 aa), G4Y78_RS25850 (WP_163835845.1, 486 aa), G4Y78_RS26075 (WP_163835895.1, 485 aa)
  (1) succinate semialdehyde + NADP(+) + H2O = succinate + NADPH + 2 H(+). (2) succinate semialdehyde + NAD(+) + H2O = succinate + NADH + 2 H(+)
- PutA, Proline dehydrogenase (COG0506; EC 1.5.5.2): G4Y78_RS20845 (WP_163834833.1, 1055 aa)
  L-proline + a quinone = (S)-1-pyrroline-5-carboxylate + a quinol + H(+)
